# Protein homeostasis > proteolysis > metallopeptidase activities > carboxypeptidase activities

Organism: Chlamydomonas reinhardtii
Source: MapMan bin assignment (PLAZA 5.0)

Protein homeostasis > proteolysis > metallopeptidase activities > carboxypeptidase activities > M14-class carboxypeptidase (2):
- CHLRE_16g668950v5 (uncharacterized protein)
- CHLRE_11g467631v5 (uncharacterized protein)

Protein homeostasis > proteolysis > metallopeptidase activities > carboxypeptidase activities > M14-class carboxypeptidase (SOL) (2):
- CHLRE_07g335900v5 (uncharacterized protein)
- CHLRE_06g309450v5 (uncharacterized protein)

Protein homeostasis > proteolysis > metallopeptidase activities > carboxypeptidase activities > M28-class carboxypeptidase (1):
CHLRE_02g108100v5

Identifier: 19.4.5.7
Parent bin: Protein homeostasis > proteolysis > metallopeptidase activities
Child terms with annotated genes: Protein homeostasis > proteolysis > metallopeptidase activities > carboxypeptidase activities > M14-class carboxypeptidase (2); Protein homeostasis > proteolysis > metallopeptidase activities > carboxypeptidase activities > M14-class carboxypeptidase (SOL) (2); Protein homeostasis > proteolysis > metallopeptidase activities > carboxypeptidase activities > M28-class carboxypeptidase (1)
